Pathway: Quorum sensing - Candidatus Tremblaya princeps PCVAL
KEGG pathway tpq02024
Organism: Candidatus Tremblaya princeps PCVAL (Prokaryotes > Bacteria > Betaproteobacteria > Tremblayella)
The steps and any description are KEGG's general ones. This genome's genes are matched to them by orthology.
Only part of this genome's gene assignments is listed here.
Class: Cellular Processes > Cellular community - prokaryotes

Genes
aroG (TCP_153): phospho-2-dehydro-3-deoxyheptonate aldolase [K01626; EC 2.5.1.54]
